Gluconeogenesis in Modicisalibacter muralis

Class: Carbohydrate biosynthesis. Proteins placed by automatic annotation (unreviewed entries).

Member: pyruvate, water dikinase (EC 2.7.9.2). Genes: SAMN05661010_00451 (A0A1G9FM59)
  pyruvate + ATP + H2O = phosphoenolpyruvate + AMP + phosphate + 2 H(+) [RHEA:11364]
Member: glucose-6-phosphate isomerase (EC 5.3.1.9). Genes: pgi (SAMN05661010_01104, A0A1G9I9R3), pgi (SAMN05661010_03076, A0A1G9PPR4)
  alpha-D-glucose 6-phosphate = beta-D-fructose 6-phosphate [RHEA:11816]
Member: triose-phosphate isomerase (EC 5.3.1.1). Genes: tpiA (SAMN05661010_02701, A0A1G9NGN0)
  D-glyceraldehyde 3-phosphate = dihydroxyacetone phosphate [RHEA:18585]
Member: phosphoenolpyruvate carboxykinase (ATP) (EC 4.1.1.49). Genes: pckA (SAMN05661010_03715, A0A1G9RK13)
  oxaloacetate + ATP = phosphoenolpyruvate + ADP + CO2 [RHEA:18617]
